# Butanoate metabolism - Xiphophorus couchianus (Monterrey platyfish)
KEGG pathway xco00650
Organism: Xiphophorus couchianus (Monterrey platyfish) (Eukaryotes > Animals > Fishes > other Teleostei)
The steps and any description are KEGG's general ones. This genome's genes are matched to them by orthology.
Class: Metabolism > Carbohydrate metabolism

[GABA (gamma-Aminobutyrate) shunt (module M00027, complete in this genome)]
1) L-Glutamate => 4-Aminobutanoate. L-Glutamate <=> 4-Aminobutanoate + CO2 (R00261, EC 4.1.1.15). Catalysed by glutamate decarboxylase: gad2 (114136936), 114146428, gad1 (114148486).
2) 4-Aminobutanoate <=> Succinate semialdehyde. 4-Aminobutanoate + 2-Oxoglutarate <=> Succinate semialdehyde + L-Glutamate (R01648, EC 2.6.1.19). Catalysed by 4-aminobutyrate aminotransferase / (S)-3-amino-2-methylpropionate transaminase: abat (114147610).
3) Succinate semialdehyde => Succinate. Succinate semialdehyde + NAD+ + H2O <=> Succinate + NADH + H+ (R00713, EC 1.2.1.24). Catalysed by succinate-semialdehyde dehydrogenase: aldh5a1 (114141695).

[Ketone body biosynthesis, acetyl-CoA => acetoacetate/3-hydroxybutyrate/acetone (module M00088, partly present)]
1) Acetyl-CoA <=> Acetoacetyl-CoA. 2 Acetyl-CoA <=> CoA + Acetoacetyl-CoA (R00238, EC 2.3.1.9). Catalysed by acetyl-CoA C-acetyltransferase: acat1 (114153508), acat2 (114158694).
2) Acetoacetyl-CoA + Acetyl-CoA => (S)-3-Hydroxy-3-methylglutaryl-CoA. (S)-3-Hydroxy-3-methylglutaryl-CoA + CoA <=> Acetyl-CoA + H2O + Acetoacetyl-CoA (R01978, EC 2.3.3.10). Catalysed by hydroxymethylglutaryl-CoA synthase: hmgcs1 (114149113).
3) (S)-3-Hydroxy-3-methylglutaryl-CoA => Acetoacetate + Acetyl-CoA. (S)-3-Hydroxy-3-methylglutaryl-CoA <=> Acetyl-CoA + Acetoacetate (R01360, EC 4.1.3.4). Catalysed by hydroxymethylglutaryl-CoA lyase: hmgcl (114134061), hmgcll1 (114138482).
4) Acetoacetate <=> (R)-3-Hydroxybutanoate. (R)-3-Hydroxybutanoate + NAD+ <=> Acetoacetate + NADH + H+ (R01361, EC 1.1.1.30). Catalysed by 3-hydroxybutyrate dehydrogenase: bdh1 (114136578).
5) From the product of step 3: Acetoacetate => Acetone. Reaction R01366. No gene is listed for this step.

[Further reactions]
  Acetoacetate <=> Acetoacetyl-CoA. Succinyl-CoA + Acetoacetate <=> Succinate + Acetoacetyl-CoA (R00410, EC 2.8.3.5). Catalysed by 3-oxoacid CoA-transferase: oxct1a (114154899).
  Acetoacetate => Acetoacetyl-CoA. ATP + Acetoacetate + CoA <=> AMP + Diphosphate + Acetoacetyl-CoA (R01357, EC 6.2.1.16). Catalysed by acetoacetyl-CoA synthetase: aacs (114154844).
  Butanoyl-CoA => Crotonoyl-CoA. Butanoyl-CoA + FAD <=> FADH2 + Crotonoyl-CoA (R01175, EC 1.3.8.1). Catalysed by butyryl-CoA dehydrogenase: acads (114149491).
  Crotonoyl-CoA <=> (S)-3-Hydroxybutanoyl-CoA. (S)-3-Hydroxybutanoyl-CoA <=> Crotonoyl-CoA + H2O (R03026, EC 4.2.1.17). Catalysed by enoyl-CoA hydratase: echs1 (114138350); enoyl-CoA hydratase / 3-hydroxyacyl-CoA dehydrogenase / 3,2-trans-enoyl-CoA isomerase: ehhadh (114148066); enoyl-CoA hydratase / long-chain 3-hydroxyacyl-CoA dehydrogenase: hadhab (114133804).
  (S)-3-Hydroxybutanoyl-CoA <=> Acetoacetyl-CoA. (S)-3-Hydroxybutanoyl-CoA + NAD+ <=> Acetoacetyl-CoA + NADH + H+ (R01975, EC 1.1.1.35). Catalysed by 3-hydroxyacyl-CoA dehydrogenase: hadh (114145464); enoyl-CoA hydratase / 3-hydroxyacyl-CoA dehydrogenase / 3,2-trans-enoyl-CoA isomerase: ehhadh.
  2-Oxoglutarate => 2-Hydroxyglutarate. 2-Hydroxyglutarate + FAD <=> 2-Oxoglutarate + FADH2 (R03534, EC 1.1.99.2). Catalysed by 2-hydroxyglutarate dehydrogenase: l2hgdh (114134501).

[Modules complete in this genome]
  GABA (gamma-Aminobutyrate) shunt (M00027)
